Type IX secretion/gliding motility system in Aureispira CCB-E

Genome GCF_031326345.1 (Bacteroidota); 14 of 17 orthologous groups present.

- PorL, Type IX secretion system/gliding motility motor stator component PorL/GldL (COG6064): QP953_RS04235 (WP_052594853.1, 202 aa)
- PorM, Type IX secretion system/gliding motility motor rotor component PorM/GldM (COG6065): QP953_RS04240 (WP_309554074.1, 531 aa), QP953_RS04250 (WP_052594847.1, 537 aa), QP953_RS04260 (WP_309554076.1, 243 aa), QP953_RS04335 (WP_052594817.1, 343 aa), QP953_RS04345 (WP_309554086.1, 566 aa), QP953_RS16190 (WP_309551813.1, 218 aa)
- PorN, Type IX secretion system/gliding motility periplasmic component PorN/GldN, forms PorK-PorN ring (COG6066): QP953_RS03385 (WP_052598015.1, 296 aa), QP953_RS04245 (WP_309554075.1, 275 aa), QP953_RS04285 (WP_052594833.1, 288 aa), QP953_RS05475 (WP_309554225.1, 326 aa), QP953_RS08385 (WP_309554628.1, 362 aa), QP953_RS08390 (WP_309554629.1, 365 aa), QP953_RS14160 (WP_309555539.1, 392 aa)
- PorP, Outer membrane porin, includes type IX secretion system component PorP/SprF (COG6067): QP953_RS03415 (WP_052598503.1, 335 aa), QP953_RS04225 (WP_063833046.1, 323 aa), QP953_RS04385 (WP_309554092.1, 535 aa), QP953_RS06940 (WP_052598265.1, 371 aa), QP953_RS07005 (WP_052598254.1, 308 aa), QP953_RS07030 (WP_309554441.1, 311 aa), QP953_RS09540 (WP_052599873.1, 356 aa), QP953_RS15145 (WP_052598772.1, 325 aa), QP953_RS15190 (WP_052598764.1, 375 aa), QP953_RS21520 (WP_309552926.1, 338 aa), QP953_RS24530 (WP_309553246.1, 351 aa), QP953_RS26415 (WP_052596811.1, 308 aa), QP953_RS26705 (WP_309553453.1, 349 aa)
- PorQ, Type IX secretion system outer membrane component PorQ (COG6068): QP953_RS06140 (WP_052596598.1, 362 aa)
- PorT, Type IX secretion system outer membrane porin PorT/SprT, contains beta-barrel domain (COG6069): QP953_RS07220 (WP_052596143.1, 482 aa), QP953_RS08375 (WP_309554626.1, 519 aa), QP953_RS14185 (WP_052598953.1, 193 aa), QP953_RS15640 (WP_309551680.1, 272 aa), QP953_RS18490 (WP_309552304.1, 216 aa), QP953_RS19270 (WP_081909636.1, 245 aa), QP953_RS22805 (WP_309553061.1, 310 aa), QP953_RS22810 (WP_309553062.1, 307 aa), QP953_RS28250 (WP_309553606.1, 211 aa)
- PorU, Type IX secretion system sortase component PorU (COG6070): QP953_RS03405 (WP_309553968.1, 1296 aa), QP953_RS03410 (WP_309553970.1, 1296 aa), QP953_RS26290 (WP_309553406.1, 1685 aa)
- PorV, Type IX secretion system outer membrane component PorV/LptO (COG6071): QP953_RS03400 (WP_309553966.1, 449 aa)
- Plug, Type IX secretion system periplasmic plug component (COG6074): QP953_RS11095 (WP_309555051.1, 429 aa)
- PorX, Response regulator PorX of type IX secretion system, combines REC and PglZ domains (COG6076): QP953_RS25330 (WP_052597734.1, 521 aa)
- SprA, Type IX secretion system outer membrane translocon component Sov/SprA (COG6073): QP953_RS01865 (WP_052598092.1, 2467 aa)
- SprB, Cell surface protein, contains SprB repeat of type IX secretion system (COG6075): QP953_RS00775 (WP_309553656.1, 1325 aa), QP953_RS02115 (WP_309553809.1, 1611 aa), QP953_RS03665 (WP_309554002.1, 4216 aa), QP953_RS03695 (WP_309554006.1, 966 aa), QP953_RS05195 (WP_309554189.1, 739 aa), QP953_RS06935 (WP_309554430.1, 3131 aa), QP953_RS07000 (WP_309554436.1, 3905 aa), QP953_RS07015 (WP_309554437.1, 4809 aa), QP953_RS07760 (WP_309554538.1, 867 aa), QP953_RS08575 (WP_309554644.1, 1004 aa), QP953_RS08590 (WP_309554645.1, 3102 aa), QP953_RS09535 (WP_309554811.1, 6964 aa), QP953_RS10255 (WP_309554911.1, 2855 aa), QP953_RS10260 (WP_309554912.1, 2059 aa), QP953_RS11565 (WP_309555127.1, 1518 aa), QP953_RS13150 (WP_309555379.1, 412 aa), QP953_RS13395 (WP_309555411.1, 2392 aa), QP953_RS14335 (WP_309551477.1, 562 aa), QP953_RS15360 (WP_309551641.1, 853 aa), QP953_RS18020 (WP_309552220.1, 3262 aa), QP953_RS18145 (WP_309552242.1, 1610 aa), QP953_RS18150 (WP_309552243.1, 872 aa), QP953_RS18225 (WP_309552257.1, 1231 aa), QP953_RS18360 (WP_309552285.1, 1442 aa), QP953_RS18930 (WP_309552394.1, 3668 aa), QP953_RS19760 (WP_309552540.1, 2315 aa), QP953_RS21510 (WP_309552925.1, 1486 aa), QP953_RS22060 (WP_309552974.1, 1881 aa), QP953_RS22585 (WP_309553039.1, 939 aa), QP953_RS22590 (WP_309553040.1, 946 aa), QP953_RS23185 (WP_309553104.1, 3123 aa), QP953_RS23595 (WP_309553151.1, 723 aa), QP953_RS23900 (WP_309553181.1, 1734 aa), QP953_RS27300 (WP_309553522.1, 832 aa), QP953_RS27445 (WP_309553537.1, 3459 aa)
- CTD-A, Type IX system secreted protein, contains C-terminal sorting domain type A (COG6083): QP953_RS00585 (WP_309553639.1, 1199 aa), QP953_RS00745 (WP_309553654.1, 890 aa), QP953_RS00775 (WP_309553656.1, 1325 aa), QP953_RS00950 (WP_309553679.1, 383 aa), QP953_RS00955 (WP_309553680.1, 715 aa), QP953_RS00980 (WP_309553684.1, 711 aa), QP953_RS01135 (WP_309553699.1, 975 aa), QP953_RS01145 (WP_309553700.1, 728 aa), QP953_RS01150 (WP_309553701.1, 588 aa), QP953_RS01580 (WP_052598038.1, 843 aa), QP953_RS01605 (WP_309553746.1, 1000 aa), QP953_RS01645 (WP_309553750.1, 1174 aa), QP953_RS01940 (WP_309553788.1, 357 aa), QP953_RS02100 (WP_052598160.1, 686 aa), QP953_RS02115 (WP_309553809.1, 1611 aa), QP953_RS02190 (WP_309553817.1, 834 aa), QP953_RS02495 (WP_309553852.1, 379 aa), QP953_RS02625 (WP_309553861.1, 424 aa), QP953_RS02890 (WP_309553902.1, 481 aa), QP953_RS02900 (WP_081909577.1, 1085 aa), QP953_RS02910 (WP_309553905.1, 1084 aa), QP953_RS02945 (WP_309553909.1, 333 aa), QP953_RS03085 (WP_309553934.1, 565 aa), QP953_RS03435 (WP_309553973.1, 1214 aa), QP953_RS03490 (WP_309553981.1, 852 aa), QP953_RS03795 (WP_309554018.1, 518 aa), QP953_RS03805 (WP_309554021.1, 522 aa), QP953_RS04020 (WP_309554045.1, 1165 aa), QP953_RS04025 (WP_309554046.1, 1147 aa), QP953_RS04375 (WP_052594797.1, 320 aa), QP953_RS04395 (WP_309554094.1, 624 aa), QP953_RS04495 (WP_309554105.1, 650 aa), QP953_RS04500 (WP_052594751.1, 231 aa), QP953_RS04550 (WP_309554109.1, 631 aa), QP953_RS04800 (WP_309554133.1, 716 aa), QP953_RS04950 (WP_309554152.1, 804 aa), QP953_RS05085 (WP_052594540.1, 293 aa), QP953_RS05120 (WP_309554178.1, 2422 aa), QP953_RS05160 (WP_197043794.1, 1760 aa), QP953_RS05455 (WP_309554223.1, 381 aa), QP953_RS05540 (WP_309554235.1, 756 aa), QP953_RS05680 (WP_309554249.1, 472 aa), QP953_RS05755 (WP_309554260.1, 2399 aa), QP953_RS05800 (WP_309554267.1, 1064 aa), QP953_RS06290 (WP_052596651.1, 206 aa), QP953_RS06390 (WP_309554337.1, 821 aa), QP953_RS06420 (WP_309554343.1, 312 aa), QP953_RS06665 (WP_309554392.1, 1740 aa), QP953_RS06700 (WP_309554395.1, 1893 aa), QP953_RS06855 (WP_309554417.1, 692 aa), QP953_RS06980 (WP_309554432.1, 667 aa), QP953_RS07040 (WP_052596013.1, 711 aa), QP953_RS07390 (WP_156039747.1, 134 aa), QP953_RS07760 (WP_309554538.1, 867 aa), QP953_RS07770 (WP_309554539.1, 992 aa), QP953_RS07775 (WP_309554541.1, 637 aa), QP953_RS07835 (WP_309554549.1, 492 aa), QP953_RS07840 (WP_309554550.1, 493 aa), QP953_RS07900 (WP_309554556.1, 529 aa), QP953_RS08185 (WP_052595912.1, 352 aa), QP953_RS08310 (WP_309554617.1, 530 aa), QP953_RS08355 (WP_309554623.1, 441 aa), QP953_RS08550 (WP_309554642.1, 495 aa), QP953_RS08855 (WP_309554684.1, 530 aa), QP953_RS08860 (WP_309554685.1, 519 aa), QP953_RS08870 (WP_052598440.1, 437 aa), QP953_RS08875 (WP_309554687.1, 413 aa), QP953_RS08885 (WP_309554688.1, 939 aa), QP953_RS08965 (WP_309554693.1, 426 aa), QP953_RS09800 (WP_309554840.1, 2677 aa), QP953_RS09980 (WP_309554864.1, 941 aa), QP953_RS09985 (WP_309554866.1, 943 aa), QP953_RS10090 (WP_309554882.1, 3166 aa), QP953_RS10095 (WP_309554883.1, 461 aa), QP953_RS10100 (WP_309554885.1, 3861 aa), QP953_RS10255 (WP_309554911.1, 2855 aa), QP953_RS10395 (WP_309554932.1, 488 aa), QP953_RS10400 (WP_309554933.1, 1582 aa), QP953_RS10405 (WP_081909611.1, 735 aa), QP953_RS10410 (WP_309554934.1, 758 aa), QP953_RS10415 (WP_309554936.1, 760 aa), QP953_RS10470 (WP_309554949.1, 730 aa), QP953_RS10535 (WP_309554956.1, 597 aa), QP953_RS10665 (WP_309554976.1, 464 aa), QP953_RS11085 (WP_309555049.1, 294 aa), QP953_RS11125 (WP_052591891.1, 413 aa), QP953_RS11215 (WP_309555066.1, 657 aa), QP953_RS11235 (WP_309555069.1, 1951 aa), QP953_RS11245 (WP_309555071.1, 1072 aa), QP953_RS11290 (WP_309555082.1, 835 aa), QP953_RS11295 (WP_309555083.1, 833 aa), QP953_RS11465 (WP_309555107.1, 1028 aa), QP953_RS11530 (WP_309555122.1, 529 aa), QP953_RS11565 (WP_309555127.1, 1518 aa), QP953_RS12550 (WP_052595453.1, 691 aa), QP953_RS12800 (WP_309555343.1, 296 aa), QP953_RS12830 (WP_052595344.1, 740 aa), QP953_RS13150 (WP_309555379.1, 412 aa), QP953_RS13395 (WP_309555411.1, 2392 aa), QP953_RS13590 (WP_309555451.1, 764 aa), QP953_RS14070 (WP_309555530.1, 516 aa), QP953_RS14180 (WP_309555545.1, 367 aa), QP953_RS14335 (WP_309551477.1, 562 aa), QP953_RS14355 (WP_052598920.1, 318 aa), QP953_RS14520 (WP_309551505.1, 705 aa), QP953_RS14595 (WP_309551518.1, 1039 aa), QP953_RS14775 (WP_309551550.1, 1254 aa), QP953_RS14780 (WP_309551551.1, 1248 aa), QP953_RS14785 (WP_309551553.1, 1236 aa), QP953_RS14805 (WP_309551557.1, 706 aa), QP953_RS14830 (WP_052598828.1, 546 aa), QP953_RS14980 (WP_309551591.1, 422 aa), QP953_RS15155 (WP_309551611.1, 1979 aa), QP953_RS15160 (WP_309551612.1, 1944 aa), QP953_RS15170 (WP_309551616.1, 332 aa), QP953_RS15325 (WP_309551637.1, 343 aa), QP953_RS15330 (WP_309551639.1, 577 aa), QP953_RS15335 (WP_052593028.1, 485 aa), QP953_RS15360 (WP_309551641.1, 853 aa), QP953_RS15365 (WP_309551642.1, 359 aa), QP953_RS15735 (WP_309551699.1, 483 aa), QP953_RS15910 (WP_309551749.1, 294 aa), QP953_RS15915 (WP_309551751.1, 296 aa), QP953_RS15920 (WP_309551753.1, 2853 aa), QP953_RS16155 (WP_309551804.1, 1196 aa), QP953_RS16180 (WP_081909450.1, 298 aa), QP953_RS16630 (WP_309551930.1, 958 aa), QP953_RS16870 (WP_309551977.1, 555 aa), QP953_RS17035 (WP_309552006.1, 799 aa), QP953_RS17040 (WP_309552008.1, 778 aa), QP953_RS17100 (WP_309552025.1, 767 aa), QP953_RS17105 (WP_309552027.1, 477 aa), QP953_RS17170 (WP_309552044.1, 624 aa), QP953_RS17270 (WP_309552062.1, 1855 aa), QP953_RS17280 (WP_052597145.1, 280 aa), QP953_RS17300 (WP_309552066.1, 615 aa), QP953_RS17320 (WP_309552072.1, 1090 aa), QP953_RS17495 (WP_309552099.1, 482 aa), QP953_RS17645 (WP_309552133.1, 840 aa), QP953_RS17665 (WP_309552140.1, 583 aa), QP953_RS17765 (WP_309552164.1, 847 aa), QP953_RS17770 (WP_052597350.1, 723 aa), QP953_RS17790 (WP_309552166.1, 411 aa), QP953_RS17910 (WP_309552193.1, 673 aa), QP953_RS17970 (WP_309552208.1, 538 aa), QP953_RS18020 (WP_309552220.1, 3262 aa), QP953_RS18035 (WP_309552224.1, 539 aa), QP953_RS18050 (WP_309552228.1, 555 aa), QP953_RS18065 (WP_309552234.1, 497 aa), QP953_RS18145 (WP_309552242.1, 1610 aa), QP953_RS18150 (WP_309552243.1, 872 aa), QP953_RS18225 (WP_309552257.1, 1231 aa), QP953_RS18290 (WP_309552272.1, 450 aa), QP953_RS18690 (WP_309552340.1, 598 aa), QP953_RS18695 (WP_309552342.1, 609 aa), QP953_RS18780 (WP_309552364.1, 611 aa), QP953_RS18790 (WP_309552368.1, 524 aa), QP953_RS18935 (WP_309552395.1, 1713 aa), QP953_RS18995 (WP_309552406.1, 771 aa), QP953_RS19000 (WP_309552407.1, 771 aa), QP953_RS19070 (WP_309552418.1, 373 aa), QP953_RS19340 (WP_063833202.1, 651 aa), QP953_RS19540 (WP_309552493.1, 485 aa), QP953_RS19565 (WP_309552501.1, 413 aa), QP953_RS19570 (WP_309552503.1, 419 aa), QP953_RS19835 (WP_309552555.1, 1121 aa), QP953_RS19925 (WP_309552583.1, 556 aa), QP953_RS19950 (WP_309552592.1, 469 aa), QP953_RS20090 (WP_309552638.1, 328 aa), QP953_RS20195 (WP_309552666.1, 328 aa), QP953_RS20730 (WP_309552831.1, 2161 aa), QP953_RS21070 (WP_309552874.1, 1206 aa), QP953_RS21105 (WP_309552881.1, 1003 aa), QP953_RS21115 (WP_309552883.1, 508 aa), QP953_RS21420 (WP_309552915.1, 620 aa), QP953_RS21510 (WP_309552925.1, 1486 aa), QP953_RS21755 (WP_052592470.1, 488 aa), QP953_RS21805 (WP_052592487.1, 468 aa), QP953_RS22005 (WP_309552969.1, 566 aa), QP953_RS22025 (WP_309552971.1, 368 aa), QP953_RS22060 (WP_309552974.1, 1881 aa), QP953_RS22095 (WP_052594205.1, 202 aa), QP953_RS22100 (WP_309552979.1, 755 aa), QP953_RS22375 (WP_309553009.1, 325 aa), QP953_RS22410 (WP_052594018.1, 370 aa), QP953_RS22545 (WP_309553035.1, 323 aa), QP953_RS22585 (WP_309553039.1, 939 aa), QP953_RS22590 (WP_309553040.1, 946 aa), QP953_RS22710 (WP_309553052.1, 721 aa), QP953_RS22955 (WP_309553076.1, 1240 aa), QP953_RS22965 (WP_309553078.1, 439 aa), QP953_RS22990 (WP_052593817.1, 389 aa), QP953_RS23115 (WP_309553092.1, 782 aa), QP953_RS23160 (WP_309553100.1, 495 aa), QP953_RS23165 (WP_309553101.1, 164 aa), QP953_RS23170 (WP_309553102.1, 495 aa), QP953_RS23175 (WP_309555558.1, 693 aa), QP953_RS23180 (WP_309553103.1, 495 aa), QP953_RS23185 (WP_309553104.1, 3123 aa), QP953_RS23345 (WP_309553126.1, 1535 aa), QP953_RS23365 (WP_309553129.1, 406 aa), QP953_RS23375 (WP_309553130.1, 691 aa), QP953_RS23450 (WP_309553141.1, 809 aa), QP953_RS23595 (WP_309553151.1, 723 aa), QP953_RS23625 (WP_309553155.1, 404 aa), QP953_RS23740 (WP_309553166.1, 627 aa), QP953_RS23945 (WP_309553187.1, 578 aa), QP953_RS23990 (WP_309553193.1, 1343 aa), QP953_RS24055 (WP_309553199.1, 706 aa), QP953_RS24360 (WP_052597535.1, 423 aa), QP953_RS24365 (WP_309553225.1, 173 aa), QP953_RS24520 (WP_309553245.1, 682 aa), QP953_RS24570 (WP_309553252.1, 553 aa), QP953_RS24575 (WP_309553253.1, 547 aa), QP953_RS24580 (WP_309553254.1, 896 aa), QP953_RS24765 (WP_309553266.1, 579 aa), QP953_RS24835 (WP_309553272.1, 2224 aa), QP953_RS24930 (WP_309553279.1, 530 aa), QP953_RS25060 (WP_309553294.1, 330 aa), QP953_RS25150 (WP_309553303.1, 615 aa), QP953_RS25215 (WP_309553308.1, 479 aa), QP953_RS25555 (WP_309553343.1, 388 aa), QP953_RS25835 (WP_309553366.1, 801 aa), QP953_RS26405 (WP_309553419.1, 1629 aa), QP953_RS26475 (WP_309553425.1, 395 aa), QP953_RS26500 (WP_309553427.1, 742 aa), QP953_RS26915 (WP_309553480.1, 1264 aa), QP953_RS27105 (WP_309553497.1, 613 aa), QP953_RS27235 (WP_309553512.1, 896 aa), QP953_RS27300 (WP_309553522.1, 832 aa), QP953_RS27330 (WP_309553525.1, 2120 aa), QP953_RS27400 (WP_309553532.1, 971 aa), QP953_RS27720 (WP_309553560.1, 516 aa), QP953_RS27725 (WP_309553561.1, 404 aa), QP953_RS27735 (WP_052597024.1, 485 aa), QP953_RS27760 (WP_309553563.1, 976 aa), QP953_RS28025 (WP_309553591.1, 555 aa), QP953_RS28035 (WP_052596918.1, 336 aa), QP953_RS28135 (WP_309553603.1, 730 aa)
- CTD-B, Type IX system secreted protein, contains C-terminal sorting domain type B (COG6085): QP953_RS01805 (WP_309553774.1, 547 aa), QP953_RS02020 (WP_309553798.1, 585 aa), QP953_RS02825 (WP_309553897.1, 1828 aa), QP953_RS03665 (WP_309554002.1, 4216 aa), QP953_RS03695 (WP_309554006.1, 966 aa), QP953_RS04390 (WP_309554093.1, 2003 aa), QP953_RS05195 (WP_309554189.1, 739 aa), QP953_RS06935 (WP_309554430.1, 3131 aa), QP953_RS07000 (WP_309554436.1, 3905 aa), QP953_RS07015 (WP_309554437.1, 4809 aa), QP953_RS07025 (WP_309554440.1, 2351 aa), QP953_RS08575 (WP_309554644.1, 1004 aa), QP953_RS08590 (WP_309554645.1, 3102 aa), QP953_RS09535 (WP_309554811.1, 6964 aa), QP953_RS10260 (WP_309554912.1, 2059 aa), QP953_RS10915 (WP_309555024.1, 964 aa), QP953_RS10920 (WP_309555026.1, 1140 aa), QP953_RS10925 (WP_309555028.1, 793 aa), QP953_RS15150 (WP_309551610.1, 1669 aa), QP953_RS15755 (WP_309551701.1, 944 aa), QP953_RS18360 (WP_309552285.1, 1442 aa), QP953_RS18930 (WP_309552394.1, 3668 aa), QP953_RS21530 (WP_309552927.1, 2005 aa), QP953_RS23140 (WP_309553096.1, 753 aa), QP953_RS23900 (WP_309553181.1, 1734 aa), QP953_RS24535 (WP_309553247.1, 564 aa), QP953_RS26420 (WP_309553421.1, 5898 aa), QP953_RS26505 (WP_309553428.1, 3305 aa), QP953_RS27445 (WP_309553537.1, 3459 aa), QP953_RS28350 (WP_309555627.1, 420 aa)
Not found in this genome: PorK (COG6063), PorW (COG6072), CTD-C (COG6086)
